One subsystem of EMBL GEMs Actinomyces coleocanis DSM 15436, a genome-scale metabolic model of Actinomyces coleocanis DSM 15436: 6 reactions and 4 genes.
The model file names no subsystems; reactions are grouped by the subsystem or pathway that their identifiers have in BiGG, VMH, KEGG or MetaCyc, so a group may be only a fragment of its pathway.

reaction | equation | compartment | EC | gene rule | PMID
Acetate kinase | Acetate + ATP <=> Acetyl phosphate + ADP | cytosol | 2.7.2.15 | WP_006546485.1 | -
Phosphotransacetylase | Acetyl-CoA + Phosphate <=> Acetyl phosphate + CoA | cytosol | 2.3.1.8 | WP_006546486.1 | -
Aldose reductase (acetol) | Acetol + H+ + NADPH => (S)-Propane-1,2-diol + NADP+ | cytosol | - | - | -
Pyruvate formate lyase | CoA + Pyruvate => Acetyl-CoA + Formate | cytosol | 2.3.1.54 | WP_040313119.1 or (WP_006547107.1 and WP_040313119.1) | -
Succinyl-CoA:acetate CoA transferase | Acetate + Succinyl-CoA <=> Acetyl-CoA + Succinate | cytosol | 2.8.3.18 | - | -
Pyruvate Oxidase (2) | H+ + H2O + 1.5 O2 + Phosphate + Pyruvate => Acetyl phosphate + CO2 + 2 Hydrogen peroxide | cytosol | - | - | -

Genes: WP_006546485.1, WP_040313119.1, WP_006547107.1, WP_006546486.1

Subsystem: Pyruvate metabolism